Brucella abortus 21614
======================

Carbohydrate-active enzymes of this genome, by CAZy family (locus or protein name [GenBank protein]).
Taxonomy ID: 235
Lineage: cellular organisms; Bacteria; Pseudomonadati; Pseudomonadota; Alphaproteobacteria; Hyphomicrobiales; Brucellaceae; Brucella/Ochrobactrum group; Brucella; Brucella melitensis group
Glycoside Hydrolases (GH) in 13 proteins; GlycosylTransferases (GT) in 18 proteins; Carbohydrate Esterases (CE) in 2 proteins

GH3
  CK812_07485 [ATA31027.1]
GH23
  CK812_09555 [ATA31373.1]
GH25
  CK812_00860 [ATA29971.1]
  CK812_09165 [ATA31302.1]
GH26
  CK812_15780 [ATA32527.1]
GH102
  CK812_02445 [ATA30230.1]
GH103
  CK812_12495 [ATA32012.1]
  CK812_01735 [ATA30109.1]
  CK812_03675 [ATA30433.1]
GH108
  CK812_06950 [ATA30943.1]
GHnc
  CK812_11840 [ATA31903.1]
  CK812_05830 [ATA30775.1]
  CK812_12490 [ATA32011.1]
GT2
  CK812_12665 [ATA32042.1]
  CK812_15795 [ATA32530.1]
GT4
  CK812_08880 [ATA31257.1]
  CK812_10060 [ATA31456.1]
  CK812_06960 [ATA30945.1]
GT19
  CK812_06090 [ATA30818.1]
GT25
  CK812_08375 [ATA31175.1]
  CK812_11145 [ATA31621.1]
GT25+GT121
  CK812_09675 [ATA31392.1]
GT26
  CK812_12655 (fragment) [ATA32040.1]
GT28
  CK812_04735 (MurG) [ATA30597.1]
GT30
  CK812_13190 [ATA32127.1]
GT32
  CK812_06265 (fragment) [ATA30846.1]
GT51
  CK812_07300 [ATA30995.1]
  CK812_03905 [ATA30463.1]
GT119
  CK812_04730 (FtsW) [ATA30596.1]
GTnc
  CK812_06965 [ATA30946.1]
CE4
  CK812_11020 [ATA31604.1]
CE11
  CK812_04770 [ATA30603.1]